Inositol phosphate metabolism - Mesomycoplasma neurolyticum
KEGG pathway mnu00562
Organism: Mesomycoplasma neurolyticum (Prokaryotes > Bacteria > Mycoplasmatota > Mesomycoplasma)
The steps and any description are KEGG's general ones. This genome's genes are matched to them by orthology.
Class: Metabolism > Carbohydrate metabolism

## Reactions
- Glycerone phosphate => D-Glyceraldehyde 3-phosphate. D-Glyceraldehyde 3-phosphate <=> Glycerone phosphate (R01015, EC 5.3.1.1). Catalysed by triosephosphate isomerase (TIM): tpiA (NCTC10166_00236).
